Polypeptide chain elongation in Litorivivens lipolytica

Class: Protein biosynthesis. Proteins placed by automatic annotation (unreviewed entries).

Other members. Genes: efp (FHR99_002814, A0A7W4W737), efp (FHR99_002504, A0A7W4Z7P0)
